Organism: Enterococcus faecalis V583. Proteins placed by automatic annotation (unreviewed entries).

Sub-pathway: 2-amino-4-hydroxy-6-hydroxymethyl-7,8-dihydropteridine diphosphate from 7,8-dihydroneopterin triphosphate
Step 3 of 4: dihydroneopterin aldolase (EC 4.1.2.25). Genes: folB (EF_3269, Q82Z10)
  7,8-dihydroneopterin = 6-hydroxymethyl-7,8-dihydropterin + glycolaldehyde [RHEA:10540]
Step 4 of 4: 2-amino-4-hydroxy-6-hydroxymethyldihydropteridine diphosphokinase (EC 2.7.6.3). Genes: folK (EF_3268, Q82Z11)
  6-hydroxymethyl-7,8-dihydropterin + ATP = (7,8-dihydropterin-6-yl)methyl diphosphate + AMP + H(+) [RHEA:11412]

Sub-pathway: 7,8-dihydrofolate from 2-amino-4-hydroxy-6-hydroxymethyl-7,8-dihydropteridine diphosphate and 4-aminobenzoate
Step 1 of 2: dihydropteroate synthase (EC 2.5.1.15). Genes: folP (EF_3265, Q82Z14)
  (7,8-dihydropterin-6-yl)methyl diphosphate + 4-aminobenzoate = 7,8-dihydropteroate + diphosphate [RHEA:19949]

Sub-pathway: 5,6,7,8-tetrahydrofolate from 7,8-dihydrofolate
Step 1 of 1: dihydrofolate reductase (EC 1.5.1.3). Genes: folA (EF_1577, Q834R2)
  (6S)-5,6,7,8-tetrahydrofolate + NADP(+) = 7,8-dihydrofolate + NADPH + H(+) [RHEA:15009]

Pathway: tetrahydrofolate biosynthesis (cofactor biosynthesis) in Enterococcus faecalis V583.
